L-proline biosynthesis in Fructilactobacillus lindneri DSM 20690 = JCM 11027

Class: Amino-acid biosynthesis. Proteins placed by automatic annotation (unreviewed entries).

Sub-pathway: L-proline from L-glutamate 5-semialdehyde
Step 1 of 1: pyrroline-5-carboxylate reductase (EC 1.5.1.2). Genes: proC (IV52_GL001063, A0A0R2JNP3)
  L-proline + NADP(+) = (S)-1-pyrroline-5-carboxylate + NADPH + 2 H(+) [RHEA:14109]
  L-proline + NAD(+) = (S)-1-pyrroline-5-carboxylate + NADH + 2 H(+) [RHEA:14105]
